Gut microbiome atlas model msp_1013: Porphyrin and chlorophyll metabolism
Organism: unclassified Ruminococcaceae (metagenomic species pangenome msp_1013)
13 reactions.
The model file names no subsystems; reactions are grouped by the subsystem or pathway that their identifiers have in BiGG, VMH, KEGG or MetaCyc, so a group may be only a fragment of its pathway.

- 2 5-Aminolevulinate => 2 H2O + H+ + Porphobilinogen in the cytosol. 5-Aminolevulinate hydro-lyase(adding 5-aminolevulinate and (EC 4.2.1.24), no gene assigned.
- H2O + 4 Porphobilinogen => 4 NH3 + Hydroxymethylbilane in the cytosol. Porphobilinogen ammonia-lyase (polymerizing) (EC 2.5.1.61, 4.3.1.8), no gene assigned.
- Hydroxymethylbilane <=> H2O + UroporphyrinogenIII in the cytosol. Hydroxymethylbilane hydro-lyase(cyclizing) (EC 4.2.1.75), no gene assigned.
- 4 H+ + UroporphyrinogenIII <=> 4 CO2 + CoproporphyrinogenIII in the cytosol. Uroporphyrinogen-III carboxy-lyase (EC 4.1.1.37), no gene assigned.
- Protoporphyrin + Fe2+ => Heme + 2 H+ in the cytosol. Protoporphyrin ferro-lyase (EC 4.99.1.1), no gene assigned.
- 5-Aminolevulinate <=> L-Glutamate1-semialdehyde in the cytosol. (S)-4-Amino-5-oxopentanoate 4,5-aminomutase (EC 5.4.3.8), no gene assigned.
- NADPH + H+ + L-Glutamyl-tRNA-Glu <=> NADP + L-Glutamate1-semialdehyde + tRNA-Glu in the cytosol. L-glutamate-semialdehyde: NADP+ (EC 1.2.1.70), no gene assigned.
- ATP + L-Glutamate + H+ + tRNA-Glu => PPi + AMP + L-Glutamyl-tRNA-Glu in the cytosol. L-Glutamate:tRNA(Glu) ligase (AMP-forming) (EC 6.1.1.17, 6.1.1.24), no gene assigned.
- H2O + alpha-Ribazole 5'-phosphate => Phosphate + H+ + alpha-Ribazole in the cytosol. alpha-ribazole 5-phosphate phosphatase (EC 3.1.3.73), no gene assigned.
- 4 H+ + UroporphyrinogenI <=> 4 CO2 + CoproporphyrinogenI in the cytosol. Uroporphyrinogen I carboxy-lyase (EC 4.1.1.37), no gene assigned.
- ATP + Cbl <=> Calomide + Triphosphate in the cytosol. cob(I)alamin adenosyltransferase (EC 2.5.1.17), no gene assigned.
- Triphosphate + Adenosyl cobyrinate diamide => ATP + Cob(I)yrinate diamide in the cytosol. ATP:cob(I)yrinic acid-a,c-diamide Cobeta-adenosyltransferase (EC 2.5.1.17), no gene assigned.
- Triphosphate + Adenosyl cobinamide => ATP + Cobinamide in the cytosol. ATP:cobinamide Cobeta-adenosyltransferase (EC 2.5.1.17), no gene assigned.